DNA replication in Vibrio aerogenes CECT 7868

Class: Genetic information processing. Proteins placed by automatic annotation (unreviewed entries).

Member: ribonucleoside-diphosphate reductase (EC 1.17.4.1). Genes: nrdA (VA7868_04357, A0A1M6DYK6)
  a 2'-deoxyribonucleoside 5'-diphosphate + [thioredoxin]-disulfide + H2O = a ribonucleoside 5'-diphosphate + [thioredoxin]-dithiol [RHEA:23252]
Other members. Genes: nrdB (VA7868_04356, A0A1M6DYN0)
